# ABC transporters - Glaciimonas sp. PAMC28666
KEGG pathway glc02010
Organism: Glaciimonas sp. PAMC28666 (Prokaryotes > Bacteria > Betaproteobacteria > Glaciimonas)
The steps and any description are KEGG's general ones. This genome's genes are matched to them by orthology.
Class: Environmental Information Processing > Membrane transport

[Interactions and regulation (reference wiring, genes placed by orthology)]
  Sulfate/Thiosulfate is linked to the complex of JQN73_17360 [cysA] + cysW + cysT (relation type not given).
  Orthophosphate is linked to the complex of pstB + pstA + pstC + pstS/JQN73_04315 [pstS] (relation type not given).
  Nitrate/Nitrite/Cyanate is linked to the complex of JQN73_06725 [nrtC] + ntrB + JQN73_06735 [nrtA] (relation type not given).
  Orthophosphoric monoester is linked to the complex of phnC/JQN73_17405 [phnC] + phnE/JQN73_17410 [phnE] + phnD/JQN73_17400 [phnD] (relation type not given).
  Capsular polysaccharide is linked to the complex of JQN73_13245 [kpsM] + JQN73_13250 [kpsT] + JQN73_13255 [kpsE] (relation type not given).
  Lipopolysaccharide is linked to the complex of JQN73_10300 [wzt]/JQN73_12375 [wzt] + JQN73_10305 [wzm]/JQN73_12370 [wzm] (relation type not given).
  Taurine is linked to the complex of JQN73_01170 [tauB]/JQN73_19630 [tauB] + JQN73_01175 [tauC]/JQN73_19625 [tauC] + tauA (relation type not given).
  Alkanesulfonate is linked to the complex of JQN73_03180 [ssuB]/JQN73_17325 [ssuB]/JQN73_03305 [ssuB] + ssuC group (ssuC, JQN73_03185 [ssuC], JQN73_03190 [ssuC], JQN73_03300 [ssuC]) + JQN73_03195 [ssuA] group (JQN73_03195 [ssuA], JQN73_03200 [ssuA], JQN73_06390 [ssuA], JQN73_17305 [ssuA], JQN73_17310 [ssuA], JQN73_03315 [ssuA]) (relation type not given).
  L-Glutamate/L-Aspartate is linked to the complex of JQN73_06755 [gltL] + JQN73_06765 [gltJ] + JQN73_06760 [gltK] + JQN73_06770 [gltI] (relation type not given).
  Lipo-oligosaccharide is linked to the complex of JQN73_10065 [nodI] + JQN73_10070 [nodJ] (relation type not given).
  Spermidine/Putrescine is linked to the complex of JQN73_11175 [potA] + JQN73_11180 [potB] + JQN73_11185 [potC] + JQN73_11190 [potD] (relation type not given).
  Fe3+ is linked to the complex of JQN73_08740 [afuC] + JQN73_08745 [afuB] + JQN73_08750 [afuA] (relation type not given).
  Molybdate is linked to the complex of JQN73_02070 [modC] + modB + modA/JQN73_04760 [modA] (relation type not given).
  L-Cystine is linked to the complex of JQN73_17775 [tcyB] + JQN73_17780 [tcyA] (relation type not given).
  Lipoprotein is linked to the complex of lolD + JQN73_17130 [lolC_E_F] (relation type not given).
  Lipopolysaccharide is linked to the complex of lptB + lptG + lptF (relation type not given).
  Maltose/Maltodextrin is linked to ugpC (relation type not given).
  Betaine/Choline/L-Proline is linked to the complex of JQN73_07990 [proV]/JQN73_15220 [proV] + choW/JQN73_07995 [proW] + JQN73_08000 [proX]/JQN73_15210 [proX]/JQN73_15235 [proX] (relation type not given).
  Betaine/Choline/L-Proline is linked to the complex of JQN73_02805 [opuA] + JQN73_02810 [opuBD]/JQN73_02820 [opuBD] + JQN73_02815 [opuC] (relation type not given).
  Galactose oligosaccharide/Cyclomaltodextrin/Maltodextrin is linked to ugpC (relation type not given).
  L-Valine/L-Leucine/L-Isoleucine is linked to the complex of JQN73_01750 [livF] group (JQN73_01750 [livF], JQN73_03700 [livF], JQN73_05655 [livF], JQN73_07165 [livF], JQN73_08635 [livF], JQN73_10970 [livF], JQN73_12670 [livF], JQN73_12735 [livF], JQN73_12880 [livF], JQN73_12910 [livF], JQN73_15440 [livF], JQN73_21725 [livF], JQN73_00305 [livF]) + JQN73_05660 [livG] group (JQN73_05660 [livG], JQN73_07170 [livG], JQN73_00310 [livG], JQN73_01755 [livG], JQN73_03695 [livG], JQN73_08640 [livG], JQN73_10965 [livG], JQN73_12675 [livG], JQN73_12730 [livG], JQN73_12875 [livG], JQN73_12905 [livG], JQN73_15435 [livG], JQN73_21730 [livG]) + JQN73_01760 [livM] group (JQN73_01760 [livM], JQN73_03690 [livM], JQN73_08620 [livM], JQN73_10960 [livM], JQN73_12665 [livM], JQN73_12725 [livM], JQN73_12870 [livM], JQN73_12920 [livM], JQN73_15430 [livM], JQN73_21735 [livM]) + JQN73_01765 [livH] group (JQN73_01765 [livH], JQN73_03685 [livH], JQN73_05665 [livH], JQN73_07175 [livH], JQN73_08625 [livH], JQN73_10955 [livH], JQN73_12660 [livH], JQN73_12720 [livH], JQN73_12865 [livH], JQN73_12915 [livH], JQN73_15425 [livH], JQN73_21740 [livH], JQN73_00315 [livH]) + JQN73_01730 [livK] group (JQN73_01730 [livK], JQN73_02525 [livK], JQN73_03235 [livK], JQN73_03680 [livK], JQN73_04360 [livK], JQN73_04595 [livK], JQN73_05060 [livK], JQN73_05070 [livK], JQN73_05650 [livK], JQN73_07180 [livK], JQN73_08630 [livK], JQN73_10950 [livK], JQN73_12655 [livK], JQN73_12690 [livK], JQN73_12715 [livK], JQN73_12860 [livK], JQN73_12890 [livK], JQN73_13980 [livK], JQN73_16840 [livK], JQN73_21745 [livK], JQN73_00320 [livK]) (relation type not given).
  Melibiose/Raffinose/Isomaltotriose is linked to the complex of ugpC + JQN73_18495 [msmG] + JQN73_18500 [msmF] + JQN73_18505 [msmE] (relation type not given).
  Mannitol/D-Sorbitol is linked to the complex of ugpC + JQN73_19120 [smoG] + JQN73_19125 [smoF] + JQN73_19130 [smoE] (relation type not given).
  D-Methionine is linked to the complex of JQN73_05360 [metN] + JQN73_05365 [metI] + JQN73_05095 [metQ]/JQN73_05370 [metQ] (relation type not given).
  Urea is linked to the complex of urtE + urtD + urtC + urtB + urtA (relation type not given).
  Sucrose/Maltose/alpha,alpha-Trehalose is linked to ugpC (relation type not given).
  Dipeptide/Heme/5-Aminolevulinate is linked to the complex of JQN73_21795 [dppF] + JQN73_21800 [dppD] + JQN73_21805 [dppC] + JQN73_21810 [dppB] + JQN73_20095 [dppA]/JQN73_21815 [dppA] (relation type not given).
  alpha,alpha-Trehalose/Maltose is linked to ugpC (relation type not given).
  Glutathione is linked to the complex of JQN73_18165 [gsiA] + gsiD + gsiC + gsiB (relation type not given).
  Cellobiose is linked to ugpC (relation type not given).
  alpha-1,5-L-Arabinobiose/alpha-1,5-L-Arabinotriose/alpha-1,5-L-Arabinotetraose is linked to ugpC (relation type not given).
  Chitobiose is linked to ugpC (relation type not given).
  Phospholipid is linked to the complex of JQN73_06230 [mlaF]/JQN73_07870 [mlaF] + mlaE/JQN73_07875 [mlaE] + JQN73_06210 [mlaC] + mlaD/JQN73_07865 [mlaD] + JQN73_06205 [mlaB] (relation type not given).
  Fe(III)hydroxamate is linked to the complex of JQN73_14885 [fhuD] + JQN73_14875 [fhuB] + JQN73_14870 [fhuC] (relation type not given).
  D-Glucose/D-Mannose is linked to the complex of ugpC + JQN73_02885 [gtsC] + JQN73_02880 [gtsB] + JQN73_02875 [gtsA]/JQN73_18510 [gtsA] (relation type not given).
  Adenosine/Inosine/Uridine is linked to the complex of JQN73_09675 [bmpA] + JQN73_09655 [nupC] + JQN73_09665 [nupA] + JQN73_09660 [nupB] (relation type not given).
  D-Xylose is linked to the complex of xylG + JQN73_09650 [xylH] + xylF (relation type not given).
  AI-2/D-Ribose/D-Xylose is linked to the complex of JQN73_07305 [rbsA]/JQN73_17845 [rbsA]/JQN73_00085 [rbsA] + JQN73_07300 [rbsC]/JQN73_17850 [rbsC]/JQN73_00090 [rbsC] + JQN73_07310 [rbsB]/JQN73_17840 [rbsB]/JQN73_00095 [rbsB] (relation type not given).
  D-Galactofuranose is linked to the complex of JQN73_22210 [ytfQ] + JQN73_22205 [ytfR] + yjfF/JQN73_22200 [ytfT] (relation type not given).
  D-Fructose is linked to the complex of JQN73_13665 [frcA] + JQN73_13660 [frcC] + JQN73_13655 [frcB] (relation type not given).
  D-Rhamnose is linked to the complex of JQN73_21495 [rhaT] + JQN73_21485 [rhaQ] + JQN73_21490 [rhaP] + rhaS (relation type not given).

[Genes]
  JQN73_17295: sulfate ABC transporter substrate-binding protein [K23163]
  cysT (JQN73_17350): sulfate ABC transporter permease subunit CysT [K02046]
  cysW (JQN73_17355): sulfate ABC transporter permease subunit CysW [K02047]
  JQN73_17360: sulfate ABC transporter ATP-binding protein [K02045; EC 7.3.2.3]
  JQN73_06735: ABC transporter substrate-binding protein [K15576]
  ntrB (JQN73_06730): nitrate ABC transporter permease [K15577]
  JQN73_06725: ABC transporter ATP-binding protein [K15578; EC 7.3.2.4]
  tauA (JQN73_01165): taurine ABC transporter substrate-binding protein [K15551]
  tauA (JQN73_19635): taurine ABC transporter substrate-binding protein [K15551]
  JQN73_01175: ABC transporter permease subunit [K15552]
  JQN73_19625: ABC transporter permease subunit [K15552]
  JQN73_01170: ATP-binding cassette domain-containing protein [K10831; EC 7.6.2.7]
  JQN73_19630: ABC transporter ATP-binding protein [K10831; EC 7.6.2.7]
  JQN73_03195: ABC transporter substrate-binding protein [K15553]
  JQN73_03200: aliphatic sulfonate ABC transporter substrate-binding protein [K15553]
  JQN73_06390: ABC transporter substrate-binding protein [K15553]
  JQN73_17305: sulfonate ABC transporter substrate-binding protein [K15553]
  JQN73_17310: sulfonate ABC transporter substrate-binding protein [K15553]
  JQN73_03315: ABC transporter substrate-binding protein [K15553]
  JQN73_03185: ABC transporter permease [K15554]
  JQN73_03190: ABC transporter permease [K15554]
  ssuC (JQN73_17320): aliphatic sulfonate ABC transporter permease SsuC [K15554]
  JQN73_03300: ABC transporter permease [K15554]
  JQN73_03180: ABC transporter ATP-binding protein [K15555; EC 7.6.2.14]
  JQN73_17325: ATP-binding cassette domain-containing protein [K15555; EC 7.6.2.14]
  JQN73_03305: ABC transporter ATP-binding protein [K15555; EC 7.6.2.14]
  modA (JQN73_02060): molybdate ABC transporter substrate-binding protein [K02020]
  JQN73_04760: substrate-binding domain-containing protein [K02020]
  modA (JQN73_08295): molybdate ABC transporter substrate-binding protein [K02020]
  modB (JQN73_02065): molybdate ABC transporter permease subunit [K02018]
  JQN73_02070: ATP-binding cassette domain-containing protein [K02017; EC 7.3.2.5]
  JQN73_08750: ABC transporter substrate-binding protein [K02012]
  JQN73_08745: iron ABC transporter permease [K02011]
  JQN73_08740: ABC transporter ATP-binding protein [K02010; EC 7.2.2.7]
  JQN73_11190: spermidine/putrescine ABC transporter substrate-binding protein [K11069]
  JQN73_11185: ABC transporter permease [K11070]
  JQN73_11180: ABC transporter permease [K11071]
  JQN73_11175: ABC transporter ATP-binding protein [K11072; EC 7.6.2.11]
  JQN73_08000: ABC transporter substrate-binding protein [K02002]
  JQN73_15210: glycine betaine ABC transporter substrate-binding protein [K02002]
  JQN73_15235: choline ABC transporter substrate-binding protein [K02002]
  JQN73_07995: ABC transporter permease subunit [K02001]
  choW (JQN73_15225): choline ABC transporter permease subunit [K02001]
  JQN73_07990: betaine/proline/choline family ABC transporter ATP-binding protein [K02000; EC 7.6.2.9]
  JQN73_15220: glycine betaine/L-proline ABC transporter ATP-binding protein [K02000; EC 7.6.2.9]
  JQN73_02815: glycine betaine ABC transporter substrate-binding protein [K05845]
  JQN73_02810: ABC transporter permease [K05846]
  JQN73_02820: ABC transporter permease [K05846]
  JQN73_02805: ABC transporter ATP-binding protein [K05847; EC 7.6.2.9]
  ugpC (JQN73_19115): sn-glycerol-3-phosphate ABC transporter ATP-binding protein UgpC [K10111; EC 7.5.2.-]
  ugpC (JQN73_02890): sn-glycerol-3-phosphate ABC transporter ATP-binding protein UgpC [K10112; EC 7.5.2.-]
  JQN73_18505: carbohydrate ABC transporter substrate-binding protein [K10117]
  JQN73_18500: sugar ABC transporter permease [K10118]
  JQN73_18495: carbohydrate ABC transporter permease [K10119]
  JQN73_19130: sugar ABC transporter substrate-binding protein [K10227]
  JQN73_19125: sugar ABC transporter permease [K10228]
  JQN73_19120: carbohydrate ABC transporter permease [K10229]
  JQN73_15065: sugar-binding protein [K10546]
  JQN73_15075: sugar ABC transporter permease [K10547]
  JQN73_15070: ATP-binding cassette domain-containing protein [K10548; EC 7.5.2.-]
  JQN73_06210: ABC transporter substrate-binding protein [K07323]
  mlaD (JQN73_06220): outer membrane lipid asymmetry maintenance protein MlaD [K02067]
  JQN73_07865: MCE family protein [K02067]
  mlaE (JQN73_06225): lipid asymmetry maintenance ABC transporter permease subunit MlaE [K02066]
  JQN73_07875: ABC transporter permease [K02066]
  JQN73_06205: STAS domain-containing protein [K07122]
  JQN73_06230: ABC transporter ATP-binding protein [K02065]
  JQN73_07870: ATP-binding cassette domain-containing protein [K02065]
  JQN73_09675: BMP family ABC transporter substrate-binding protein [K07335]
  JQN73_09660: ABC transporter permease [K23535]
  JQN73_09655: ABC transporter permease [K23536]
  JQN73_09665: ABC transporter ATP-binding protein [K23537]
  JQN73_02875: carbohydrate ABC transporter substrate-binding protein [K17315]
  JQN73_18510: carbohydrate ABC transporter substrate-binding protein [K17315]
  JQN73_02880: sugar ABC transporter permease [K17316]
  JQN73_02885: carbohydrate ABC transporter permease [K17317]
  JQN73_07310: sugar ABC transporter substrate-binding protein [K10439]
  JQN73_17840: ABC transporter substrate-binding protein [K10439]
  JQN73_00095: substrate-binding domain-containing protein [K10439]
  JQN73_07300: ABC transporter permease [K10440]
  JQN73_17850: ribose ABC transporter permease [K10440]
  JQN73_00090: ABC transporter permease [K10440]
  JQN73_07305: sugar ABC transporter ATP-binding protein [K10441; EC 7.5.2.7]
  JQN73_17845: sugar ABC transporter ATP-binding protein [K10441; EC 7.5.2.7]
  JQN73_00085: sugar ABC transporter ATP-binding protein [K10441; EC 7.5.2.7]
  rbsD (JQN73_07285): D-ribose pyranase [K06726; EC 5.4.99.62]
  JQN73_22210: ABC transporter substrate-binding protein [K23508]
  yjfF (JQN73_22195): sugar ABC transporter permease YjfF [K23509]
  JQN73_22200: ABC transporter permease [K23509]
  JQN73_22205: sugar ABC transporter ATP-binding protein [K10820; EC 7.5.2.9]
  xylF (JQN73_09640): D-xylose ABC transporter substrate-binding protein [K10543]
  JQN73_09650: sugar ABC transporter permease [K10544]
  xylG (JQN73_09645): D-xylose ABC transporter ATP-binding protein [K10545; EC 7.5.2.10]
  JQN73_13655: sugar ABC transporter substrate-binding protein [K10552]
  JQN73_13660: ABC transporter permease [K10553]
  JQN73_13665: sugar ABC transporter ATP-binding protein [K10554]
  rhaS (JQN73_21500): rhamnose ABC transporter substrate-binding protein [K10559]
  JQN73_21490: ABC transporter permease [K10560]
  JQN73_21485: ABC transporter permease [K10561]
  JQN73_21495: sugar ABC transporter ATP-binding protein [K10562; EC 7.5.2.-]
  JQN73_04315: phosphate ABC transporter substrate-binding protein [K02040]
  pstS (JQN73_18965): phosphate ABC transporter substrate-binding protein PstS [K02040]
  pstC (JQN73_18970): phosphate ABC transporter permease subunit PstC [K02037]
  pstA (JQN73_18975): phosphate ABC transporter permease PstA [K02038]
  pstB (JQN73_18980): phosphate ABC transporter ATP-binding protein PstB [K02036; EC 7.3.2.1]
  phnD (JQN73_07425): phosphonate ABC transporter substrate-binding protein [K02044]
  JQN73_17400: putative selenate ABC transporter substrate-binding protein [K02044]
  phnE (JQN73_07420): phosphonate ABC transporter, permease protein PhnE [K02042]
  JQN73_17410: ABC transporter permease [K02042]
  phnE (JQN73_17415): phosphonate ABC transporter, permease protein PhnE [K02042]
  phnC (JQN73_07430): phosphonate ABC transporter ATP-binding protein [K02041; EC 7.3.2.2]
  JQN73_17405: ATP-binding cassette domain-containing protein [K02041; EC 7.3.2.2]
  JQN73_06770: transporter substrate-binding domain-containing protein [K10001]
  JQN73_06760: amino acid ABC transporter permease [K10002]
  JQN73_06765: amino acid ABC transporter permease [K10003]
  JQN73_06755: amino acid ABC transporter ATP-binding protein [K10004; EC 7.4.2.1]
  JQN73_17780: cystine ABC transporter substrate-binding protein [K02424]
  JQN73_17775: amino acid ABC transporter permease [K10009]
  JQN73_01730: ABC transporter substrate-binding protein [K01999]
  JQN73_02525: ABC transporter substrate-binding protein [K01999]
  JQN73_03235: ABC transporter substrate-binding protein [K01999]
  JQN73_03680: ABC transporter substrate-binding protein [K01999]
  JQN73_04360: ABC transporter substrate-binding protein [K01999]
  JQN73_04595: branched-chain amino acid ABC transporter substrate-binding protein [K01999]
  JQN73_05060: branched-chain amino acid ABC transporter substrate-binding protein [K01999]
  JQN73_05070: branched-chain amino acid ABC transporter substrate-binding protein [K01999]
  JQN73_05650: ABC transporter substrate-binding protein [K01999]
  JQN73_07180: ABC transporter substrate-binding protein [K01999]
  JQN73_08630: ABC transporter substrate-binding protein [K01999]
  JQN73_10950: ABC transporter substrate-binding protein [K01999]
  JQN73_12655: ABC transporter substrate-binding protein [K01999]
  JQN73_12690: ABC transporter substrate-binding protein [K01999]
  JQN73_12715: ABC transporter substrate-binding protein [K01999]
  JQN73_12860: ABC transporter substrate-binding protein [K01999]
  JQN73_12890: ABC transporter substrate-binding protein [K01999]
  JQN73_13980: ABC transporter substrate-binding protein [K01999]
  JQN73_16840: ABC transporter substrate-binding protein [K01999]
  JQN73_21745: ABC transporter substrate-binding protein [K01999]
  JQN73_00320: ABC transporter substrate-binding protein [K01999]
  JQN73_01765: branched-chain amino acid ABC transporter permease [K01997]
  JQN73_03685: branched-chain amino acid ABC transporter permease [K01997]
  JQN73_05665: branched-chain amino acid ABC transporter permease [K01997]
  JQN73_07175: branched-chain amino acid ABC transporter permease [K01997]
  JQN73_08625: branched-chain amino acid ABC transporter permease [K01997]
  JQN73_10955: branched-chain amino acid ABC transporter permease [K01997]
  JQN73_12660: branched-chain amino acid ABC transporter permease [K01997]
  JQN73_12720: branched-chain amino acid ABC transporter permease [K01997]
  JQN73_12865: branched-chain amino acid ABC transporter permease [K01997]
  JQN73_12915: branched-chain amino acid ABC transporter permease [K01997]
  JQN73_15425: branched-chain amino acid ABC transporter permease [K01997]
  JQN73_21740: branched-chain amino acid ABC transporter permease [K01997]
  JQN73_00315: branched-chain amino acid ABC transporter permease [K01997]
  JQN73_01760: branched-chain amino acid ABC transporter permease [K01998]
  JQN73_03690: branched-chain amino acid ABC transporter permease [K01998]
  JQN73_05660: branched-chain amino acid ABC transporter ATP-binding protein/permease [K01995]
  JQN73_07170: branched-chain amino acid ABC transporter ATP-binding protein/permease [K01995]
  JQN73_08620: branched-chain amino acid ABC transporter permease [K01998]
  JQN73_10960: branched-chain amino acid ABC transporter permease [K01998]
  JQN73_12665: branched-chain amino acid ABC transporter permease [K01998]
  JQN73_12725: branched-chain amino acid ABC transporter permease [K01998]
  JQN73_12870: branched-chain amino acid ABC transporter permease [K01998]
  JQN73_12920: branched-chain amino acid ABC transporter permease [K01998]
  JQN73_15430: ABC transporter ATP-binding protein [K01998]
  JQN73_21735: branched-chain amino acid ABC transporter permease [K01998]
  JQN73_00310: branched-chain amino acid ABC transporter ATP-binding protein/permease [K01995]
  JQN73_01755: ABC transporter ATP-binding protein [K01995]
  JQN73_03695: ABC transporter ATP-binding protein [K01995]
  JQN73_08640: ABC transporter ATP-binding protein [K01995]
  JQN73_10965: ABC transporter ATP-binding protein [K01995]
  JQN73_12675: ABC transporter ATP-binding protein [K01995]
  JQN73_12730: ABC transporter ATP-binding protein [K01995]
  JQN73_12875: ABC transporter ATP-binding protein [K01995]
  JQN73_12905: ABC transporter ATP-binding protein [K01995]
  JQN73_15435: ABC transporter ATP-binding protein [K01995]
  JQN73_21730: ABC transporter ATP-binding protein [K01995]
  JQN73_01750: ABC transporter ATP-binding protein [K01996]
  JQN73_03700: ABC transporter ATP-binding protein [K01996]
  JQN73_05655: ABC transporter ATP-binding protein [K01996]
  JQN73_07165: ABC transporter ATP-binding protein [K01996]
  JQN73_08635: ABC transporter ATP-binding protein [K01996]
  JQN73_10970: ABC transporter ATP-binding protein [K01996]
  JQN73_12670: ABC transporter ATP-binding protein [K01996]
  JQN73_12735: ABC transporter ATP-binding protein [K01996]
  JQN73_12880: ABC transporter ATP-binding protein [K01996]
  JQN73_12910: ABC transporter ATP-binding protein [K01996]
  JQN73_15440: ABC transporter ATP-binding protein [K01996]
  JQN73_21725: ABC transporter ATP-binding protein [K01996]
  JQN73_00305: ABC transporter ATP-binding protein [K01996]
  JQN73_05095: MetQ/NlpA family ABC transporter substrate-binding protein [K02073]
  JQN73_05370: MetQ/NlpA family ABC transporter substrate-binding protein [K02073]
  JQN73_05365: ABC transporter permease [K02072]
  JQN73_05360: methionine ABC transporter ATP-binding protein [K02071]
  urtA (JQN73_17755): urea ABC transporter substrate-binding protein [K11959]
  urtB (JQN73_17750): urea ABC transporter permease subunit UrtB [K11960]
  urtC (JQN73_17745): urea ABC transporter permease subunit UrtC [K11961]
  urtD (JQN73_17740): urea ABC transporter ATP-binding protein UrtD [K11962]
  urtE (JQN73_17735): urea ABC transporter ATP-binding subunit UrtE [K11963]
  JQN73_20095: ABC transporter substrate-binding protein [K12368]
  JQN73_21815: ABC transporter substrate-binding protein [K12368]
  JQN73_21810: ABC transporter permease subunit [K12369]
  JQN73_21805: ABC transporter permease subunit [K12370]
  JQN73_21800: ATP-binding cassette domain-containing protein [K12371]
  JQN73_21795: ABC transporter ATP-binding protein [K12372]
  gsiB (JQN73_18170): glutathione ABC transporter substrate-binding protein GsiB [K13889]
  gsiC (JQN73_18175): glutathione ABC transporter permease GsiC [K13890]
  gsiD (JQN73_18180): glutathione ABC transporter permease GsiD [K13891]
  JQN73_18165: dipeptide ABC transporter ATP-binding protein [K13892]
  JQN73_14885: iron-siderophore ABC transporter substrate-binding protein [K23227]
  JQN73_14875: iron ABC transporter permease [K23228]
  JQN73_14870: ABC transporter ATP-binding protein [K10829; EC 7.2.2.16]
  JQN73_13255: chain-length determining protein [K10107]
  JQN73_13245: ABC transporter permease [K09688]
  JQN73_13250: ABC transporter ATP-binding protein [K09689; EC 7.6.2.12]
  JQN73_10305: ABC transporter permease [K09690]
  JQN73_12370: ABC transporter permease [K09690]
  JQN73_10300: ABC transporter ATP-binding protein [K09691; EC 7.5.2.14]
  JQN73_12375: ABC transporter ATP-binding protein [K09691; EC 7.5.2.14]
  JQN73_10070: ABC transporter permease [K09694]
  JQN73_10065: ATP-binding cassette domain-containing protein [K09695]
  JQN73_17130: lipoprotein-releasing ABC transporter permease subunit [K09808]
  lolD (JQN73_17135): lipoprotein-releasing ABC transporter ATP-binding protein LolD [K09810; EC 7.6.2.-]
  lptF (JQN73_13900): LPS export ABC transporter permease LptF [K07091]
  lptG (JQN73_13905): LPS export ABC transporter permease LptG [K11720]
  lptB (JQN73_10205): LPS export ABC transporter ATP-binding protein [K06861; EC 7.5.2.5]
  JQN73_05900: ABC transporter permease [K09811]
  JQN73_05895: ATP-binding cassette domain-containing protein [K09812]
  msbA (JQN73_04850): lipid A export permease/ATP-binding protein MsbA [K11085; EC 7.5.2.6]
  JQN73_13545: peptidase domain-containing ABC transporter [K11004]
  JQN73_07250: peptidase domain-containing ABC transporter [K13409]
  JQN73_08025: ATP-binding cassette domain-containing protein [K13409]
  JQN73_06790: ABC transporter ATP-binding protein/permease [K24821]
  JQN73_14260: ABC transporter ATP-binding protein [K18893]
  JQN73_10360: type I secretion system permease/ATPase [K12536]
  JQN73_14940: cyclic peptide export ABC transporter [K06160]
  JQN73_12160: ABC transporter ATP-binding protein/permease [K02471]
